Tricarboxylic acid cycle in Staphylococcus rostri

Class: Carbohydrate metabolism. Proteins placed by automatic annotation (unreviewed entries).

Sub-pathway: (S)-malate from fumarate
Step 1 of 1: fumarate hydratase (EC 4.2.1.2). Genes: fumC (CD122_11145, A0A2K3YFR1)
  (S)-malate = fumarate + H2O [RHEA:12460]

Sub-pathway: oxaloacetate from (S)-malate (quinone route)
Step 1 of 1: malate dehydrogenase (quinone) (EC 1.1.5.4). Genes: mqo (CD122_07410, A0A2K3YN77), mqo (CD122_02925, A0A2K3YU11)
  (S)-malate + a quinone = a quinol + oxaloacetate [RHEA:46012]

Sub-pathway: isocitrate from oxaloacetate
Step 1 of 2: citrate synthase (unknown stereospecificity) (EC 2.3.3.16); citrate (Si)-synthase (EC 2.3.3.1). Genes: CD122_02055 (A0A2K3YW63)
  oxaloacetate + acetyl-CoA + H2O = citrate + CoA + H(+) [RHEA:16845]
Step 2 of 2: aconitate hydratase (EC 4.2.1.3); 2-methylisocitrate dehydratase (EC 4.2.1.99). Genes: acnA (CD122_06520, A0A2K3YP62)
  citrate = D-threo-isocitrate [RHEA:10336]
  (2S,3R)-3-hydroxybutane-1,2,3-tricarboxylate = 2-methyl-cis-aconitate + H2O [RHEA:17941]

Sub-pathway: succinate from succinyl-CoA (ligase route)
Step 1 of 1: succinate--CoA ligase (ADP-forming) (EC 6.2.1.5); succinate--CoA ligase (GDP-forming) (EC 6.2.1.4). Genes: sucC (CD122_06790, A0A2K3YNW3), sucD (CD122_06795, A0A2K3YNY8)
  succinate + ATP + CoA = succinyl-CoA + ADP + phosphate [RHEA:17661]
  GTP + succinate + CoA = succinyl-CoA + GDP + phosphate [RHEA:22120]
